Abscisate biosynthesis in Bixa orellana

Class: Plant hormone biosynthesis. Proteins placed by automatic annotation (unreviewed entries).

Member: zeaxanthin epoxidase (EC 1.14.15.21). Genes: ZEP1 (A0A140CWR2)
  all-trans-zeaxanthin + 4 reduced [2Fe-2S]-[ferredoxin] + 2 O2 + 4 H(+) = all-trans-violaxanthin + 4 oxidized [2Fe-2S]-[ferredoxin] + 2 H2O [RHEA:32443]
Other members. Genes: ZEP2 (A0A140CWR4)
